Organism: Candidate division SR1 bacterium RAAC1 SR1 1, genome GCA_000503875.1 (Other_Bacteria); 4 of 18 orthologous groups of one pathway present.

- TpiA, Triosephosphate isomerase (COG0149; EC 5.3.1.1): P148_SR1C00001G0257 (AHB41064.1, 245 aa)
  D-glyceraldehyde 3-phosphate = dihydroxyacetone phosphate
- GpmI, Phosphoglycerate mutase, BPG-independent (COG0696; EC 5.4.2.12): P148_SR1C00001G0147 (AHB40957.1, 508 aa)
  (2R)-2-phosphoglycerate = (2R)-3-phosphoglycerate
- Eno, Enolase (COG0148; EC 4.2.1.11): P148_SR1C00001G0137 (AHB40947.1, 418 aa)
  (2R)-2-phosphoglycerate = phosphoenolpyruvate + H2O
- PykF, Pyruvate kinase (COG0469; EC 2.7.1.40): P148_SR1C00001G0224 (AHB41031.1, 330 aa), P148_SR1C00001G0537 (AHB41328.1, 475 aa), P148_SR1C00001G0946 (AHB41733.1, 468 aa)
  pyruvate + ATP = phosphoenolpyruvate + ADP + H(+)
Not found in this genome: Glk (COG0837), Hxk (COG5026), Pgi (COG0166), OxdD (COG2140), PfkA (COG0205), RbsK (COG0524), Pfk2 (COG4809), Fba (COG0191), Fba1 (COG3588), FbaB (COG1830), GapA (COG0057), Pgk (COG0126), GpmA (COG0588), ApgM (COG3635)

Pathway or system: Glycolysis.
